Pathway: Methane metabolism - Prevotella scopos
KEGG pathway pscj00680
Organism: Prevotella scopos (Prokaryotes > Bacteria > Bacteroidota > Prevotella)
Derived from the reference map by orthology, which does not show that the pathway is active here.
Only part of this genome's gene assignments is listed here.
Class: Metabolism > Energy metabolism

Methane is metabolized principally by methanotrophs and methanogens in the global carbon cycle. Methanotrophs consume methane as the only source of carbon, while methanogens produce methane as a metabolic byproduct. Methylotrophs, which are microorganisms that can obtain energy for growth by oxidizing one-carbon compounds, such as methanol and methane, are situated between methanotrophs and methanogens. Methanogens can obtain energy for growth by converting a limited number of substrates to methane under anaerobic conditions. Three types of methanogenic pathways are known: CO2 to methane, methanol to methane, and acetate to methane. Methanogens use 2-mercaptoethanesulfonate (CoM; coenzyme M) as the terminal methyl carrier in methanogenesis and have four enzymes for CoM biosynthesis. Coenzyme B-Coenzyme M heterodisulfide reductase (Hdr), requiring for the final reaction steps of methanogenic pathway, is divided into two types: cytoplasmic HdrABC in most methanogens and membrane-bound HdrED in Methanosarcina species. In methanotrophs and methyltrophs methane is oxidized to form formaldehyde, which is at the diverging point for further oxidation to CO2 for energy source and assimilation for biosynthesis. There are three pathways that convert formaldehyde to C2 or C3 compounds: serine pathway, ribulose monophosphate pathway, and xylulose monophosphate pathway. The first two pathways are found in prokaryotes and the third is found in yeast. As a special case of methylotrophs, various amines can be used as carbon sources in trimethylamine metabolism.

Serine biosynthesis, glycerate-3P => serine (module M00020, partly present):
(1) 3-Phospho-D-glycerate => 3-Phosphonooxypyruvate. 3-Phospho-D-glycerate + NAD+ <=> 3-Phosphonooxypyruvate + NADH + H+ (R01513, EC 1.1.1.95). Catalysed by D-3-phosphoglycerate dehydrogenase / 2-oxoglutarate reductase: J4856_02415.
(2) 3-Phosphonooxypyruvate => O-Phospho-L-serine. O-Phospho-L-serine + 2-Oxoglutarate <=> 3-Phosphonooxypyruvate + L-Glutamate (R04173, EC 2.6.1.52). Catalysed by phosphoserine aminotransferase: serC (J4856_02420).
(3) O-Phospho-L-serine => L-Serine. Reaction R00582.

Formaldehyde assimilation, ribulose monophosphate pathway (module M00345, partly present):
(1) D-Ribulose 5-phosphate + Formaldehyde => D-arabino-Hex-3-ulose 6-phosphate. Reaction R05338.
(2) D-arabino-Hex-3-ulose 6-phosphate => D-Fructose 6-phosphate. Reaction R05339.
(3) D-Fructose 6-phosphate => D-Fructose 1,6-bisphosphate. ATP + D-Fructose 6-phosphate <=> ADP + D-Fructose 1,6-bisphosphate (R00756, EC 2.7.1.11). Catalysed by 6-phosphofructokinase 1: pfkA (J4856_04805).
(4) D-Fructose 1,6-bisphosphate <=> D-Glyceraldehyde 3-phosphate. D-Fructose 1,6-bisphosphate <=> Glycerone phosphate + D-Glyceraldehyde 3-phosphate (R01068, EC 4.1.2.13). Catalysed by fructose-bisphosphate aldolase, class II: J4856_07175.

Further reactions:
* Glycine => L-Serine. 5,10-Methylenetetrahydrofolate + Glycine + H2O <=> Tetrahydrofolate + L-Serine (R00945, EC 2.1.2.1). Catalysed by glycine hydroxymethyltransferase: J4856_08925.
* Hydroxypyruvate => D-Glycerate. D-Glycerate + NAD+ <=> Hydroxypyruvate + NADH + H+ (R01388, EC 1.1.1.29). Catalysed by glycerate dehydrogenase: J4856_05320.
* 2-Phospho-D-glycerate <=> Phosphoenolpyruvate. 2-Phospho-D-glycerate <=> Phosphoenolpyruvate + H2O (R00658, EC 4.2.1.11). Catalysed by enolase 1/2/3: eno (J4856_09200).
* Oxaloacetate => (S)-Malate. (S)-Malate + NAD+ <=> Oxaloacetate + NADH + H+ (R00342, EC 1.1.1.37). Catalysed by malate dehydrogenase: J4856_06710.
* Acetate <=> Acetyl phosphate. ATP + Acetate <=> ADP + Acetyl phosphate (R00315, EC 2.7.2.1). Catalysed by acetate kinase: J4856_11435.
* Acetyl phosphate <=> Acetyl-CoA. Acetyl-CoA + Orthophosphate <=> CoA + Acetyl phosphate (R00230, EC 2.3.1.8). Catalysed by phosphate acetyltransferase: pta (J4856_11430).
* (2R)-3-Sulfolactate => 3-Sulfopyruvate. (2R)-3-Sulfolactate + NAD+ <=> 3-Sulfopyruvate + NADH + H+ (R07136, EC 1.1.1.37). Catalysed by malate dehydrogenase: J4856_06710.
* D-Fructose 1,6-bisphosphate => D-Fructose 6-phosphate. D-Fructose 1,6-bisphosphate + H2O <=> D-Fructose 6-phosphate + Orthophosphate (R00762, EC 3.1.3.11). Catalysed by fructose-1,6-bisphosphatase III: J4856_03735.
* L-Serine => 5,10-Methylenetetrahydromethanopterin. L-Serine + 5,6,7,8-Tetrahydromethanopterin <=> 5,10-Methylenetetrahydromethanopterin + Glycine + H2O (R09099, EC 2.1.2.1). Catalysed by glycine hydroxymethyltransferase: J4856_08925.
* 2-Phospho-D-glycerate <=> 3-Phospho-D-glycerate (R01518, EC 5.4.2.12). Catalysed by 2,3-bisphosphoglycerate-independent phosphoglycerate mutase: J4856_06235.
